Organism: Motiliproteus coralliicola. Proteins placed by automatic annotation (unreviewed entries).

Sub-pathway: (R)-pantoate from 3-methyl-2-oxobutanoate
Step 1 of 2: 3-methyl-2-oxobutanoate hydroxymethyltransferase (EC 2.1.2.11). Genes: panB (DV711_18200, A0A369W8S9)
  (6R)-5,10-methylene-5,6,7,8-tetrahydrofolate + 3-methyl-2-oxobutanoate + H2O = 2-dehydropantoate + (6S)-5,6,7,8-tetrahydrofolate [RHEA:11824]
Step 2 of 2: 2-dehydropantoate 2-reductase (EC 1.1.1.169). Genes: DV711_13575 (A0A369WF17)
  (R)-pantoate + NADP(+) = 2-dehydropantoate + NADPH + H(+) [RHEA:16233]

Sub-pathway: (R)-pantothenate from (R)-pantoate and beta-alanine
Step 1 of 1: pantoate--beta-alanine ligase (AMP-forming) (EC 6.3.2.1). Genes: panC (DV711_18205, A0A369W7S2), panC (DV711_15750, A0A369WCZ5)
  (R)-pantoate + beta-alanine + ATP = (R)-pantothenate + AMP + diphosphate + H(+) [RHEA:10912]

Pathway: (R)-pantothenate biosynthesis (cofactor biosynthesis) in Motiliproteus coralliicola.
